Isopentenyl diphosphate biosynthesis via DXP pathway in Salimicrobium flavidum

Class: Isoprenoid biosynthesis. Proteins placed by automatic annotation (unreviewed entries).

Sub-pathway: isopentenyl diphosphate from 1-deoxy-D-xylulose 5-phosphate
Step 1 of 6: 1-deoxy-D-xylulose-5-phosphate reductoisomerase (EC 1.1.1.267). Genes: dxr (SAMN05421687_101374, A0A1N7IK98)
  2-C-methyl-D-erythritol 4-phosphate + NADP(+) = 1-deoxy-D-xylulose 5-phosphate + NADPH + H(+) [RHEA:13717]
Step 2 of 6: 2-C-methyl-D-erythritol 4-phosphate cytidylyltransferase (EC 2.7.7.60). Genes: ispD (SAMN05421687_11270, A0A1N7KJ68)
  2-C-methyl-D-erythritol 4-phosphate + CTP + H(+) = 4-CDP-2-C-methyl-D-erythritol + diphosphate [RHEA:13429]
Step 3 of 6: 4-(cytidine 5'-diphospho)-2-C-methyl-D-erythritol kinase (EC 2.7.1.148). Genes: ispE (SAMN05421687_11325, A0A1N7KKY6)
  4-CDP-2-C-methyl-D-erythritol + ATP = 4-CDP-2-C-methyl-D-erythritol 2-phosphate + ADP + H(+) [RHEA:18437]
Step 4 of 6: 2-C-methyl-D-erythritol 2,4-cyclodiphosphate synthase (EC 4.6.1.12). Genes: ispF (SAMN05421687_11269, A0A1N7KJF1)
  4-CDP-2-C-methyl-D-erythritol 2-phosphate = 2-C-methyl-D-erythritol 2,4-cyclic diphosphate + CMP [RHEA:23864]
Step 5 of 6: (E)-4-hydroxy-3-methylbut-2-enyl-diphosphate synthase (flavodoxin) (EC 1.17.7.3). Genes: ispG (SAMN05421687_101102, A0A1N7IIF0)
  (2E)-4-hydroxy-3-methylbut-2-enyl diphosphate + oxidized [flavodoxin] + H2O + 2 H(+) = 2-C-methyl-D-erythritol 2,4-cyclic diphosphate + reduced [flavodoxin] [RHEA:43604]
Step 6 of 6: 4-hydroxy-3-methylbut-2-enyl diphosphate reductase (EC 1.17.7.4). Genes: ispH (SAMN05421687_10198, A0A1N7IIH0)
  dimethylallyl diphosphate + 2 oxidized [2Fe-2S]-[ferredoxin] + H2O = (2E)-4-hydroxy-3-methylbut-2-enyl diphosphate + 2 reduced [2Fe-2S]-[ferredoxin] + 2 H(+) [RHEA:24825]
  isopentenyl diphosphate + 2 oxidized [2Fe-2S]-[ferredoxin] + H2O = (2E)-4-hydroxy-3-methylbut-2-enyl diphosphate + 2 reduced [2Fe-2S]-[ferredoxin] + 2 H(+) [RHEA:24488]
